# beta-Alanine metabolism - Enterobacter cancerogenus
KEGG pathway ecan00410
Organism: Enterobacter cancerogenus (Prokaryotes > Bacteria > Enterobacteria > Enterobacter)
The steps and any description are KEGG's general ones. This genome's genes are matched to them by orthology.
Class: Metabolism > Metabolism of other amino acids

## Reactions
Propenoyl-CoA <=> 3-Hydroxypropionyl-CoA. 3-Hydroxypropionyl-CoA <=> Propenoyl-CoA + H2O (R03045, EC 4.2.1.17). Catalysed by enoyl-CoA hydratase: CWI88_12205; 3-hydroxyacyl-CoA dehydrogenase / enoyl-CoA hydratase / 3-hydroxybutyryl-CoA epimerase: fadJ (CWI88_06520); 3-hydroxyacyl-CoA dehydrogenase / enoyl-CoA hydratase / 3-hydroxybutyryl-CoA epimerase / enoyl-CoA isomerase: fadB (CWI88_21650).
beta-Alanine <=> 3-Oxopropanoate. beta-Alanine + 2-Oxoglutarate <=> 3-Oxopropanoate + L-Glutamate (R00908, EC 2.6.1.19). Catalysed by 4-aminobutyrate aminotransferase: CWI88_14380, CWI88_21260.
beta-Alanine => Pantothenate. ATP + (R)-Pantoate + beta-Alanine <=> AMP + Diphosphate + Pantothenate (R02473, EC 6.3.2.1). Catalysed by pantoate--beta-alanine ligase: CWI88_18255.
L-Aspartate => beta-Alanine. L-Aspartate <=> beta-Alanine + CO2 (R00489, EC 4.1.1.11). Catalysed by aspartate 1-decarboxylase: panD (CWI88_18260).
3-Ureidopropionate <=> beta-Alanine. 3-Ureidopropionate + H2O <=> beta-Alanine + CO2 + Ammonia (R00905, EC 3.5.1.6). Catalysed by beta-ureidopropionase / N-carbamoyl-L-amino-acid hydrolase: CWI88_11300.
3-Aminopropanal => beta-Alanine. 3-Aminopropanal + NAD+ + H2O <=> beta-Alanine + NADH + H+ (R00904, EC 1.2.1.3). Catalysed by aldehyde dehydrogenase (NAD+): CWI88_19370.
4-Aminobutyraldehyde => 4-Aminobutanoate. 4-Aminobutyraldehyde + NAD+ + H2O <=> 4-Aminobutanoate + NADH + H+ (R02549, EC 1.2.1.19, 1.2.1.3). Catalysed by aldehyde dehydrogenase (NAD+): CWI88_19370; aminobutyraldehyde dehydrogenase: patD (CWI88_11005).
1,3-Diaminopropane => 3-Aminopropanal. 1,3-Diaminopropane + Oxygen + H2O <=> 3-Aminopropanal + Ammonia + Hydrogen peroxide (R03139, EC 1.4.3.21). Catalysed by primary-amine oxidase: CWI88_12240.
